Reactions with no subsystem in Alteromonas sp. (strain SN2) (part 5 of 6)
Subsystem of Path2Models BMID000000141450, a genome-scale metabolic model of Alteromonas sp. (strain SN2). It holds 805 reactions and 609 genes.

552. 5'-ribonucleotide phosphohydrolase (MNXR36394_i), EC 3.1.3.31, 3.1.3.5
   H2O + a nucleoside monophosphate <-> ribonucleoside + phosphate  (intracellular)
   Genes: MetaCyc_GHV1_1852_MONOMER

553. MNXR36846_i, EC 3.1.11.2
   DNA <-> DNA + a nucleoside monophosphate  (intracellular)
   Genes: MetaCyc_GHV1_2079_MONOMER

554. MNXR61655_i, EC 3.1.26.4
   H2O + a RNA-DNA hybrid <-> DNA + a nucleoside monophosphate  (intracellular)
   Genes: MetaCyc_GHV1_2038_MONOMER or MetaCyc_GHV1_2751_MONOMER

555. MNXR61639_i, EC 3.1.13.3
   H2O + oligonucleotide <-> a nucleoside monophosphate  (intracellular)
   Genes: MetaCyc_GHV1_3209_MONOMER

556. MNXR38002_i, EC 3.1.13.5
   a tRNA precursor with a short 3' extension <-> an uncharged tRNA + a nucleoside monophosphate  (intracellular)
   Genes: MetaCyc_GHV1_968_MONOMER

557. MNXR24308_i, EC 3.1.26.5
   a tRNA precursor with a 5' extension <-> a single-stranded RNA + an uncharged tRNA  (intracellular)
   Genes: MetaCyc_GHV1_572_MONOMER or MetaCyc_GHV1_2539_MONOMER or MetaCyc_GHV1_3442_MONOMER

558. MNXR19665_i, EC 3.1.26.5
   a tRNA precursor with a 5' extension and a short 3' extension <-> a single-stranded RNA + a tRNA precursor with a short 3' extension  (intracellular)
   Genes: MetaCyc_GHV1_572_MONOMER or MetaCyc_GHV1_2539_MONOMER or MetaCyc_GHV1_3442_MONOMER or MetaCyc_GHV1_4450_MONOMER

559. MNXR19661_i, EC 3.1.26.12
   RNase E degradation substrate mRNA <-> a single-stranded RNA  (intracellular)
   Genes: MetaCyc_GHV1_572_MONOMER or MetaCyc_GHV1_2007_MONOMER or MetaCyc_GHV1_2539_MONOMER or MetaCyc_GHV1_3442_MONOMER

560. MNXR24321_i, EC 3.1.26.12
   RNase E mRNA processing substrate <-> RNase E processing product mRNA + a single-stranded RNA  (intracellular)
   Genes: MetaCyc_GHV1_572_MONOMER or MetaCyc_GHV1_2007_MONOMER or MetaCyc_GHV1_2539_MONOMER or MetaCyc_GHV1_3442_MONOMER

561. MNXR24322_i, EC 3.1.26.12
   5S rRNA + 2 a single-stranded RNA <-> 9S rRNA  (intracellular)
   Genes: MetaCyc_GHV1_572_MONOMER or MetaCyc_GHV1_2007_MONOMER or MetaCyc_GHV1_2539_MONOMER or MetaCyc_GHV1_3442_MONOMER

562. MNXR19663_i, EC 3.1.26.3
   RNase III mRNA processing substrate <-> RNase III processing product mRNA + 2 a single-stranded RNA  (intracellular)
   Genes: MetaCyc_GHV1_572_MONOMER or MetaCyc_GHV1_868_MONOMER or MetaCyc_GHV1_2539_MONOMER or MetaCyc_GHV1_3442_MONOMER

563. MNXR24323_i, EC 3.1.26.12
   RNase G degradation substrate mRNA <-> 2 a single-stranded RNA  (intracellular)
   Genes: MetaCyc_GHV1_572_MONOMER or MetaCyc_GHV1_2007_MONOMER or MetaCyc_GHV1_2539_MONOMER or MetaCyc_GHV1_3442_MONOMER

564. MNXR38000_i, EC 2.7.7.56
   ribonucleoside diphosphate + an uncharged tRNA <-> a tRNA precursor with a short 3' extension + phosphate  (intracellular)
   Genes: MetaCyc_GHV1_2830_MONOMER or MetaCyc_GHV1_4393_MONOMER

565. MNXR61640_i, EC 3.1.13.5
   a nucleoside monophosphate + polynucleotide <-> a tRNA precursor  (intracellular)
   Genes: MetaCyc_GHV1_968_MONOMER

566. MNXR36848_i, EC 3.1.13.1
   a nucleoside monophosphate <-> RNase II degradation substrate mRNA  (intracellular)
   Genes: MetaCyc_GHV1_572_MONOMER or MetaCyc_GHV1_2539_MONOMER or MetaCyc_GHV1_3442_MONOMER

567. MNXR38001_i, EC 3.1.13.5
   a tRNA precursor with a 5' extension and a short 3' extension <-> a tRNA precursor with a 5' extension + a nucleoside monophosphate  (intracellular)
   Genes: MetaCyc_GHV1_968_MONOMER

568. MNXR37999_i, EC 2.7.7.56
   ribonucleoside diphosphate + a tRNA precursor with a 5' extension <-> a tRNA precursor with a 5' extension and a short 3' extension + phosphate  (intracellular)
   Genes: MetaCyc_GHV1_2830_MONOMER or MetaCyc_GHV1_4393_MONOMER

569. MNXR24313_i, EC 3.1.26.12
   a polycistronic tRNA precursor <-> a tRNA precursor with a 5' extension and a short 3' extension + a polycistronic tRNA precursor  (intracellular)
   Genes: MetaCyc_GHV1_572_MONOMER or MetaCyc_GHV1_2007_MONOMER or MetaCyc_GHV1_2539_MONOMER or MetaCyc_GHV1_3442_MONOMER

570. MNXR37998_i, EC 3.1.13.1
   a tRNA precursor with a 5' extension and a long 3' trailer <-> a tRNA precursor with a 5' extension and a short 3' extension + a nucleoside monophosphate  (intracellular)
   Genes: MetaCyc_GHV1_572_MONOMER or MetaCyc_GHV1_2539_MONOMER or MetaCyc_GHV1_3442_MONOMER

571. MNXR62054_i, EC 3.6.1.9
   H2O + a dinucleotide (nucleic acid) <-> 2 H(+) + 2 a nucleoside monophosphate  (intracellular)
   Genes: MetaCyc_GHV1_3014_MONOMER

572. RXN0-7023
   RNase R degradation substrate RNA: + H2O <-> a nucleoside monophosphate + a diribonucleotide:  (intracellular)
   Genes: MetaCyc_GHV1_3836_MONOMER

573. MNXR37944_i, EC 3.1.13.1
   a tRNA precursor with a 5' extension and a long 3' trailer <-> a tRNA precursor with a 5' extension + a nucleoside monophosphate  (intracellular)
   Genes: MetaCyc_GHV1_3836_MONOMER

574. MNXR37948_i, EC 3.1.11.-
   DNA <-> a nucleoside monophosphate  (intracellular)
   Genes: MetaCyc_GHV1_77_MONOMER or MetaCyc_GHV1_1853_MONOMER or MetaCyc_GHV1_3764_MONOMER

575. MNXR24306_i, EC 3.1.26.12
   a polycistronic tRNA precursor <-> a polycistronic tRNA precursor + a tRNA precursor with a 5' extension and a long 3' trailer  (intracellular)
   Genes: MetaCyc_GHV1_572_MONOMER or MetaCyc_GHV1_2007_MONOMER or MetaCyc_GHV1_2539_MONOMER or MetaCyc_GHV1_3442_MONOMER

576. MNXR36914_i, EC 3.2.2.23
   DNA + 2,6-diamino-5-formamido-4-hydroxypyrimidine <-> a DNA containing ring-opened 7-methylguanine + H2O  (intracellular)
   Genes: MetaCyc_GHV1_3745_MONOMER

577. MNXR61647_i, EC 3.1.21.7
   H2O + DNA <-> a 5'-phospho terminated DNA + a 3'-hydroxy terminated DNA  (intracellular)
   Genes: MetaCyc_GHV1_871_MONOMER

578. MNXR61738_i, EC 3.2.2.21
   DNA + an alkylated nucleobase <-> an alkylated DNA + H2O  (intracellular)
   Genes: MetaCyc_GHV1_3859_MONOMER

579. MNXR62726_i, EC 6.2.1.3
   diphosphate(3-) + AMP + eicosapentaenoyl-CoA <-> CoA + all-cis-5,8,11,14,17-icosapentaenoate + ATP  (intracellular)
   Genes: MetaCyc_GHV1_967_MONOMER or MetaCyc_GHV1_995_MONOMER or MetaCyc_GHV1_2987_MONOMER or MetaCyc_GHV1_4259_MONOMER

580. MNXR62670_i, EC 6.2.1.3
   2 H(+) + 3-oxocholest-4-en-26-oate + CoA + ATP <-> diphosphate(3-) + AMP + 3-oxocholest-4-en-26-oyl-CoA  (intracellular)
   Genes: MetaCyc_GHV1_967_MONOMER or MetaCyc_GHV1_995_MONOMER or MetaCyc_GHV1_2987_MONOMER or MetaCyc_GHV1_4259_MONOMER

581. MNXR55347_i, EC 6.2.1.3
   diphosphate(3-) + AMP + α-linolenoyl-CoA <-> CoA + ATP + alpha-linolenate  (intracellular)
   Genes: MetaCyc_GHV1_967_MONOMER or MetaCyc_GHV1_995_MONOMER or MetaCyc_GHV1_2987_MONOMER or MetaCyc_GHV1_4259_MONOMER

582. MNXR22341_i, EC 6.2.1.3
   diphosphate(3-) + AMP + 3-[(3aS,4S,7aS)-7a-methyl-1,5-dioxo-octahydro-1H-inden-4-yl]propanoyl-CoA <-> CoA + ATP + 9,17-dioxo-1,2,3,4,10,19-hexanorandrostan-5-oate  (intracellular)
   Genes: MetaCyc_GHV1_967_MONOMER or MetaCyc_GHV1_995_MONOMER or MetaCyc_GHV1_2987_MONOMER or MetaCyc_GHV1_4259_MONOMER

583. MNXR20434_i, EC 2.7.7.42
   ATP + a glutamine synthase <-> diphosphate(3-) + adenylyl-glutamine synthase  (intracellular)
   Genes: MetaCyc_GHV1_710_MONOMER

584. MNXR2015_i, EC 6.2.1.3
   diphosphate(3-) + AMP + linoleoyl-CoA(4-) <-> CoA + linoleate + ATP  (intracellular)
   Genes: MetaCyc_GHV1_967_MONOMER or MetaCyc_GHV1_995_MONOMER or MetaCyc_GHV1_2987_MONOMER or MetaCyc_GHV1_4259_MONOMER

585. RXN66-483
   a 2-methyl branched 2,3,4-saturated fatty acid: + CoA + ATP <-> a 2-methyl branched 2,3,4-saturated fatty acyl-CoA: + diphosphate(3-) + AMP  (intracellular)
   Genes: MetaCyc_GHV1_967_MONOMER or MetaCyc_GHV1_995_MONOMER or MetaCyc_GHV1_2987_MONOMER or MetaCyc_GHV1_4259_MONOMER

586. MNXR14612_i, EC 2.7.7.48, 2.7.7.6
   diphosphate(3-) + RNA <-> RNA + ribonucleoside triphosphate  (intracellular)
   Genes: MetaCyc_GHV1_3816_MONOMER or MetaCyc_GHV1_3666_MONOMER or MetaCyc_GHV1_3931_MONOMER or MetaCyc_GHV1_3932_MONOMER

587. MNXR17217_i, EC 2.7.7.56, 2.7.7.8
   RNA + ribonucleoside diphosphate <-> RNA + phosphate  (intracellular)
   Genes: MetaCyc_GHV1_1880_MONOMER or MetaCyc_GHV1_2830_MONOMER or MetaCyc_GHV1_4393_MONOMER

588. MNXR61660_i, EC 3.1.27.1, 3.1.27.5
   RNA + H2O <-> a 3' phosphooligonucleotide + nucleoside 3'-phosphate  (intracellular)
   Genes: MetaCyc_GHV1_572_MONOMER or MetaCyc_GHV1_2539_MONOMER or MetaCyc_GHV1_3442_MONOMER

589. ATP:nucleoside-diphosphate phosphotransferase (MNXR8314_i), EC 2.7.4.6
   H(+) + ATP + ribonucleoside diphosphate <-> ribonucleoside triphosphate + ADP  (intracellular)
   Genes: MetaCyc_GHV1_795_MONOMER

590. MNXR62071_i, EC 2.7.7.19
   ATP + messenger RNA <-> diphosphate(3-) + messenger RNA  (intracellular)
   Genes: MetaCyc_GHV1_3904_MONOMER

591. MNXR64146_i, EC 6.2.1.-
   diphosphate(3-) + AMP + a (R)-2-hydroxy straight chain 2,3,4-saturated fatty acyl CoA <-> CoA + ATP + a (R)-2-hydroxy straight chain 2,3,4-saturated fatty acid  (intracellular)

592. diphosphate phosphohydrolase (MNXR4373_i), EC 3.6.1.1
   H(+) + 2 phosphate <-> diphosphate(3-) + H2O  (intracellular)
   Genes: MetaCyc_GHV1_3498_MONOMER

593. MNXR24126_i
   diphosphate(3-) + AMP + a tRNA 2-thiouridine34 + a [TusE sulfur carrier protein]-L-cysteine <-> a tRNA uridine34 + a [TusE sulfur carrier protein]-S-sulfanylcysteine + ATP  (intracellular)
   Genes: MetaCyc_GHV1_1937_MONOMER

594. MNXR20176_i, EC 6.3.4.15
   a biotinylated [BCCP monomer] + diphosphate(3-) + AMP <-> a [biotin-carboxyl-carrier protein monomer] + ATP + biotin  (intracellular)

595. MNXR20784_i, EC 6.3.4.5
   H(+) + canavaninosuccinate + diphosphate(3-) + AMP <-> O-ureidohomoserine + ATP + L-aspartate(1-)  (intracellular)
   Genes: MetaCyc_GHV1_3234_MONOMER

596. MNXR55084_i, EC 1.4.3.-, 1.4.3.16
   H(+) + succinate(2-) + Iminoaspartate <-> L-aspartate(1-) + fumarate(2-)  (intracellular)
   Genes: MetaCyc_GHV1_860_MONOMER

597. MNXR22505_i, EC 4.3.2.1
   L-canavanine + fumarate(2-) <-> canavaninosuccinate  (intracellular)
   Genes: MetaCyc_GHV1_3235_MONOMER

598. CTP:N-acylneuraminate cytidylyltransferase (MNXR57146_i), EC 2.7.7.43
   diphosphate(3-) + CMP-N-acyl-beta-neuraminate <-> N-acylneuraminate + CTP(3-)  (intracellular)
   Genes: MetaCyc_GHV1_2688_MONOMER

599. MNXR9881_i, EC 3.6.1.5
   2 H2O + CTP(3-) <-> H(+) + 2 H(+) + CMP + 2 phosphate  (intracellular)

600. MNXR63860_i, EC 2.7.7.77
   H(+) + MoO2-molybdopterin cofactor + GTP <-> diphosphate(3-) + Mo(VI)-molybdopterin guanine dinucleotide  (intracellular)
   Genes: MetaCyc_GHV1_1130_MONOMER

601. GTP:GTP guanylyltransferase (MNXR8828_i), EC 2.7.7.65
   2 diphosphate(3-) + c-di-GMP(2-) <-> 2 GTP  (intracellular)
   Genes: MetaCyc_GHV1_188_MONOMER or MetaCyc_GHV1_201_MONOMER or MetaCyc_GHV1_252_MONOMER or MetaCyc_GHV1_771_MONOMER or MetaCyc_GHV1_1018_MONOMER or MetaCyc_GHV1_1133_MONOMER or MetaCyc_GHV1_1347_MONOMER or MetaCyc_GHV1_2066_MONOMER or MetaCyc_GHV1_2127_MONOMER or MetaCyc_GHV1_2175_MONOMER or MetaCyc_GHV1_2452_MONOMER or MetaCyc_GHV1_2733_MONOMER or MetaCyc_GHV1_2747_MONOMER or MetaCyc_GHV1_2869_MONOMER or MetaCyc_GHV1_2909_MONOMER or MetaCyc_GHV1_3648_MONOMER or MetaCyc_GHV1_4093_MONOMER or MetaCyc_GHV1_4116_MONOMER

602. MNXR55232_i
   2-Amino-4-hydroxy-6-hydroxymethyl-7,8-dihydropteridine diphosphate + 4-(β-D-ribofuranosyl)aminobenzene-5'-phosphate <-> 2 H(+) + diphosphate(3-) + 7,8-H2pterin-6-yl-methyl-4-(β-D-ribofuranosyl)aminobenzene 5'-phosphate  (intracellular)
   Genes: MetaCyc_GHV1_1898_MONOMER

603. MNXR63935_i, EC 2.5.1.75
   Dimethylallyl diphosphate + polynucleotide <-> diphosphate(3-) + a tRNA containing N6-dimethylallyladenosine  (intracellular)
   Genes: MetaCyc_GHV1_3979_MONOMER

604. MNXR55353_i, EC 6.2.1.3
   diphosphate(3-) + (Z)-15-tetracosenoyl-CoA + AMP <-> CoA + ATP + nervonate  (intracellular)
   Genes: MetaCyc_GHV1_967_MONOMER or MetaCyc_GHV1_995_MONOMER or MetaCyc_GHV1_2987_MONOMER or MetaCyc_GHV1_4259_MONOMER

605. R09996 (MNXR21517_i)
   dioxygen + dinitrogen <-> 2 nitric oxide  (intracellular)

606. MNXR22215_i
   2 Fe(2+) + 2 dioxygen <-> 2 Fe(3+) + 2 superoxide  (intracellular)

607. MNXR62621_i
   H(+) + Fe(2+) + hydrogen peroxide <-> Fe(3+) + H2O + hydroxyl  (intracellular)

608. MNXR62372_i
   H(+) + 8-oxo-dGTP <-> dGTP(3-) + hydroxyl  (intracellular)

609. MNXR62371_i
   H(+) + 8-oxo-GTP <-> GTP + hydroxyl  (intracellular)

610. pesudooxynicotine oxidase (MNXR61355_i), EC 1.4.3.24
   H2O + dioxygen + pseudooxynicotine <-> 4-oxo-4-(pyridin-3-yl)butanal + hydrogen peroxide + methylammonium  (intracellular)

611. 3-succinoylsemialdehyde-pyridine dehydrogenase (MNXR61357_i), EC 1.2.1.83
   2 H(+) + NADPH + 4-oxo-4-(pyridin-3-yl)butanoate <-> 4-oxo-4-(pyridin-3-yl)butanal + H2O + NADP(+)  (intracellular)

612. reduced-riboflavin:NADP+ oxidoreductase (MNXR2261_i), EC 1.5.1.30, 1.5.1.41
   2 H(+) + riboflavin + NADPH <-> H(+) + reduced riboflavin + NADP(+)  (intracellular)
   Genes: MetaCyc_GHV1_390_MONOMER or MetaCyc_GHV1_3842_MONOMER

613. (6E)-8-oxogeraniol:NADP+ oxidoreductase (MNXR19113_i), EC 1.1.1.-, 1.1.1.324
   H(+) + (6E)-8-oxogeranial + NADPH <-> (6E)-8-oxogeraniol + NADP(+)  (intracellular)

614. (6E)-8-hydroxygeranial:NADP+ oxidoreductase (MNXR19111_i), EC 1.1.1.-, 1.1.1.324
   H(+) + (6E)-8-oxogeranial + NADPH <-> (6E)-8-hydroxygeranial + NADP(+)  (intracellular)

615. 2-dehydro-D-gluconate:NADP+ 2-oxidoreductase (MNXR1609_i), EC 1.1.1.274
   H(+) + NADPH + 2,5-didehydro-D-gluconate <-> NADP(+) + 2-dehydro-D-gluconate  (intracellular)
   Genes: MetaCyc_GHV1_2328_MONOMER

616. RXN0-7020
   2,5-didehydro-D-gluconate + NADPH + H(+) <-> 2-dehydro-L-idonate + NADP(+)  (intracellular)
   Genes: MetaCyc_GHV1_2328_MONOMER

617. MNXR63636_i, EC 1.2.1.76
   H(+) + NADPH + succinyl-CoA <-> CoA + 4-oxobutanoate + NADP(+)  (intracellular)
   Genes: MetaCyc_GHV1_4295_MONOMER

618. MNXR20698_i, EC 1.7.3.-
   nitrite + NADP(+) + 1,3-dinitroglycerol <-> nitroglycerin + NADPH  (intracellular)
   Genes: MetaCyc_GHV1_328_MONOMER

619. MNXR20700_i, EC 1.7.3.-
   nitrite + NADP(+) + 1,2-dinitroglycerol <-> nitroglycerin + NADPH  (intracellular)
   Genes: MetaCyc_GHV1_328_MONOMER

620. MNXR20965_i, EC 1.1.1.100
   H(+) + a 3-oxo-cis-Δ7-tetradecenoyl-[acp] + NADPH <-> a 3R-hydroxy cis Δ7-tetradecenoyl-[acp] + NADP(+)  (intracellular)
   Genes: MetaCyc_GHV1_1998_MONOMER

621. MNXR20966_i, EC 4.2.1.59
   a 3R-hydroxy cis Δ7-tetradecenoyl-[acp] <-> a trans-Δ3-cis-Δ7-tetradecenoyl-[acp] + H2O  (intracellular)

622. MNXR64091_i, EC 1.1.1.100
   H(+) + a cis,cis-delta19,31-3-oxo-C50:2-[acp] + NADPH <-> a cis,cis-delta19,31-3-hydroxyC50:2-[acp] + NADP(+)  (intracellular)
   Genes: MetaCyc_GHV1_1998_MONOMER

623. MNXR20699_i, EC 1.7.3.-
   nitrite + NADP(+) + 1-mononitroglycerol <-> NADPH + 1,3-dinitroglycerol  (intracellular)
   Genes: MetaCyc_GHV1_328_MONOMER

624. MNXR64085_i, EC 1.1.1.100
   H(+) + a cis,cis-delta11,29-3-oxo-C48:2-[acp] + NADPH <-> a cis,cis-delta11,29-3-hydroxy C48:2-[acp] + NADP(+)  (intracellular)
   Genes: MetaCyc_GHV1_1998_MONOMER

625. MNXR64074_i, EC 1.1.1.100
   H(+) + a cis,cis-delta21,39-3-oxo-C58:2-[acp] + NADPH <-> a cis,cis-delta21,39-3-hydroxyC58:2-[acp] + NADP(+)  (intracellular)
   Genes: MetaCyc_GHV1_1998_MONOMER

626. 5-dehydro-D-gluconate:NADP+ 2-oxidoreductase (MNXR10005_i), EC 1.1.1.-, 1.1.1.215
   H(+) + NADPH + 2,5-didehydro-D-gluconate <-> NADP(+) + 5-dehydro-D-gluconate  (intracellular)
   Genes: MetaCyc_GHV1_2328_MONOMER

627. MNXR64040_i, EC 1.1.1.100
   H(+) + a cis,cis-delta7,19-3-oxo-C38:2-[acp] + NADPH <-> a cis,cis-delta7,19-3-hydroxyC38:2-[acp] + NADP(+)  (intracellular)
   Genes: MetaCyc_GHV1_1998_MONOMER

628. MNXR21510_i, EC 1.1.1.100
   H(+) + a 3-oxo-pimelyl-[acp] methyl ester + NADPH <-> a 3R-hydroxypimelyl-[acp] methyl ester + NADP(+)  (intracellular)
   Genes: MetaCyc_GHV1_1998_MONOMER

629. MNXR21511_i, EC 4.2.1.59
   a 3R-hydroxypimelyl-[acp] methyl ester <-> an enoylpimelyl-[acp] methyl ester + H2O  (intracellular)

630. MNXR19616_i, EC 1.1.1.100
   H(+) + NADPH + a 3-oxoacyl-[acp] <-> NADP(+) + a (3R)-3-hydroxyacyl-[acyl-carrier protein]  (intracellular)
   Genes: MetaCyc_GHV1_1998_MONOMER

631. MNXR19611_i, EC 4.2.1.59
   H2O + a trans-2-enoyl-[acyl-carrier protein] <-> a (3R)-3-hydroxyacyl-[acyl-carrier protein]  (intracellular)

632. MNXR20701_i, EC 1.7.3.-
   H(+) + NADPH + 2 1,2-dinitroglycerol <-> 2 nitrite + 2-mononitroglycerol + NADP(+) + 1-mononitroglycerol  (intracellular)
   Genes: MetaCyc_GHV1_328_MONOMER

633. MNXR62049_i, EC 1.9.6.1
   nitrite + ferricytochrome <-> nitrate + ferrocytochrome  (intracellular)
   Genes: MetaCyc_GHV1_3050_MONOMER

634. MNXR5047_i, EC 3.1.3.2
   H2O + thiamine(1+) monophosphate(2-) <-> thiamine(1+) + phosphate  (intracellular)
   Genes: MetaCyc_GHV1_2049_MONOMER or MetaCyc_GHV1_4061_MONOMER

635. MNXR5103_i, EC 2.7.1.89
   H(+) + thiamine(1+) monophosphate(2-) + ADP <-> ATP + thiamine(1+)  (intracellular)

636. MNXR37222_i, EC 2.5.1.61
   4 H(+) + H2O + 4 porphobilinogen(1-) <-> 4 H(+) + 4 NH4(+) + hydroxymethylbilane  (intracellular)
   Genes: MetaCyc_GHV1_3670_MONOMER

637. MNXR32575_i, EC 4.2.1.75
   H2O + uroporphyrinogen III(8-) <-> hydroxymethylbilane  (intracellular)
   Genes: MetaCyc_GHV1_3671_MONOMER

638. MNXR61613_i, EC 2.7.3.9
   pyruvate + 3'-phospho-L-histidine <-> a [protein]-L-histidine + phosphoenolpyruvate  (intracellular)
   Genes: MetaCyc_GHV1_3097_MONOMER

639. MNXR19579_i, EC 2.7.13.3
   H(+) + a protein N-phospho-L-histidine + ADP <-> ATP + a [protein]-L-histidine  (intracellular)
   Genes: MetaCyc_GHV1_2568_MONOMER or MetaCyc_GHV1_3091_MONOMER

640. MNXR61828_i, EC 2.5.1.57
   H2O + phosphoenolpyruvate + an N-acyl-D-mannosamine 6-phosphate <-> N-acylneuraminate 9-phosphate + phosphate  (intracellular)
   Genes: MetaCyc_GHV1_2690_MONOMER

641. MNXR22557_i
   pyruvate + hydroxylamine <-> H2O + pyruvate oxime  (intracellular)

642. MNXR64187_i, EC 6.2.1.5
   ADP + phosphate + succinyl-CoA <-> CoA + succinate(2-) + ATP  (intracellular)
   Genes: MetaCyc_GHV1_1513_MONOMER or MetaCyc_GHV1_1514_MONOMER

643. MNXR64188_i, EC 6.2.1.4
   H(+) + CoA + succinate(2-) + GTP <-> GDP(2-) + phosphate + succinyl-CoA  (intracellular)
   Genes: MetaCyc_GHV1_1513_MONOMER or MetaCyc_GHV1_1514_MONOMER

644. MNXR64196_i, EC 2.3.1.117
   H2O + (S)-2,3,4,5-tetrahydrodipicolinate(2-) + succinyl-CoA <-> CoA + L-2-succinylamino-6-oxoheptanedioate(3-)  (intracellular)
   Genes: MetaCyc_GHV1_2767_MONOMER

645. MNXR63343_i, EC 2.3.1.109
   H(+) + N(2)-succinyl-L-ornithinate(1-) + CoA <-> L-ornithinium(1+) + succinyl-CoA  (intracellular)
   Genes: MetaCyc_GHV1_3265_MONOMER

646. MNXR61879_i, EC 2.3.1.109
   H(+) + CoA + N(2)-(3-carboxylatopropionyl)-L-arginine(1-) <-> L-argininium(1+) + succinyl-CoA  (intracellular)
   Genes: MetaCyc_GHV1_3265_MONOMER

647. MNXR61630_i, EC 2.8.3.5
   3-oxo monocarboxylic acid + succinyl-CoA <-> 3-oxo-fatty acyl-CoA(4-) + succinate(2-)  (intracellular)
   Genes: MetaCyc_GHV1_1577_MONOMER or MetaCyc_GHV1_1578_MONOMER

648. MNXR64155_i, EC 2.8.3.5
   acetoacetate + succinyl-CoA <-> succinate(2-) + acetoacetyl-CoA  (intracellular)
   Genes: MetaCyc_GHV1_1577_MONOMER or MetaCyc_GHV1_1578_MONOMER

649. MNXR61623_i, EC 2.8.3.9
   acetoacetate + butanoyl-CoA <-> butyrate + acetoacetyl-CoA  (intracellular)
   Genes: MetaCyc_GHV1_1577_MONOMER

650. MNXR61851_i, EC 2.3.1.9
   CoA + acetoacetyl-CoA <-> 2 acetyl-CoA(4-)  (intracellular)
   Genes: MetaCyc_GHV1_1317_MONOMER

651. MNXR63113_i, EC 2.3.1.16
   CoA + 3-oxodecanoyl-CoA <-> acetyl-CoA(4-) + octanoyl-CoA(4-)  (intracellular)

652. MNXR21332_i, EC 2.3.1.16
   CoA + 4-hydroxybenzoyl-acetyl-CoA <-> acetyl-CoA(4-) + 4-hydroxybenzoyl-CoA(4-)  (intracellular)
   Genes: MetaCyc_GHV1_2490_MONOMER or MetaCyc_GHV1_3130_MONOMER

653. MNXR20687_i
   acetoacetate + L-3-aminobutanoyl-CoA(3-) <-> acetyl-CoA(4-) + (5S)-5-amino-3-oxohexanoic acid zwitterion  (intracellular)

654. TDPFUCACTRANS-RXN.c (MNXR38079_i), EC 2.3.1.-, 2.3.1.210
   H(+) + CoA + dTDP-4-acetamido-4,6-dideoxy-D-galactose <-> dTDP-4-amino-4,6-dideoxy-D-galactose + acetyl-CoA(4-)  (intracellular)

655. MNXR22346_i, EC 3.1.2.-
   H2O + 3-[(3aS,4S,5R,7aS)-5-hydroxy-7a-methyl-1-oxo-octahydro-1H-inden-4-yl]-3-oxopropanoyl-CoA <-> H(+) + 3-[(3aS,4S,5R,7aS)-5-hydroxy-7a-methyl-1-oxo-octahydro-1H-indene-4-carboxylate + acetyl-CoA(4-)  (intracellular)

656. MNXR63988_i, EC 1.17.4.-
   H2O + dGDP + an oxidized NrdH glutaredoxin-like protein <-> GDP(2-) + a reduced NrdH glutaredoxin-like protein  (intracellular)

657. MNXR62119_i, EC 1.17.4.-
   CDP + an oxidized NrdH glutaredoxin-like protein <-> H2O + dCDP + a reduced NrdH glutaredoxin-like protein  (intracellular)

658. MNXR63986_i, EC 1.17.4.-
   UDP + a reduced NrdH glutaredoxin-like protein <-> H2O + dUDP + an oxidized NrdH glutaredoxin-like protein  (intracellular)

659. MNXR63987_i, EC 1.17.4.-
   H2O + dADP + an oxidized NrdH glutaredoxin-like protein <-> ADP + a reduced NrdH glutaredoxin-like protein  (intracellular)

660. Itaconate:CoA ligase (GDP-forming) (MNXR55661_i), EC 6.2.1.4
   H(+) + CoA + itaconate(2-) + GTP <-> itaconyl-CoA(5-) + GDP(2-) + phosphate  (intracellular)
   Genes: MetaCyc_GHV1_1513_MONOMER or MetaCyc_GHV1_1514_MONOMER

661. MNXR55552_i, EC 2.7.6.5
   H(+) + guanosine 3',5'-bis(diphosphate) + AMP <-> ATP + GDP(2-)  (intracellular)
   Genes: MetaCyc_GHV1_2963_MONOMER or MetaCyc_GHV1_3665_MONOMER

662. MNXR24752_i, EC 3.1.1.1
   H(+) + methanol + salicylate <-> methyl salicylate + H2O  (intracellular)
   Genes: MetaCyc_GHV1_144_MONOMER or MetaCyc_GHV1_434_MONOMER or MetaCyc_GHV1_3668_MONOMER

663. 2'-Deoxyribonucleoside diphosphate:oxidized-thioredoxin 2'-oxidoreductase (MNXR7457_i), EC 1.17.4.1
   thioredoxin + ribonucleoside diphosphate <-> thioredoxin disulfide + H2O + 2'-deoxyribonucleoside diphosphate  (intracellular)
   Genes: MetaCyc_GHV1_1710_MONOMER or MetaCyc_GHV1_1711_MONOMER

664. MNXR5040_i, EC 1.11.1.16
   thioredoxin + hydrogen peroxide <-> thioredoxin disulfide + 2 H2O  (intracellular)
   Genes: MetaCyc_GHV1_2874_MONOMER

665. MNXR64198_i
   thioredoxin <-> thioredoxin disulfide + 2 e(-)  (intracellular)

666. MNXR61742_i, EC 3.4.11.15, 3.4.11.20, 3.4.11.21, 3.4.11.3, 3.4.11.6, 3.4.18.1, 3.4.21.-, 3.4.21.1, 3.4.21.10, 3.4.21.100, 3.4.21.102, 3.4.21.103, 3.4.21.106, 3.4.21.107, 3.4.21.108, 3.4.21.109, 3.4.21.112, 3.4.21.117, 3.4.21.118, 3.4.21.12, 3.4.21.19, 3.4.21.2, 3.4.21.20, 3.4.21.25, 3.4.21.26, 3.4.21.3, 3.4.21.34, 3.4.21.35, 3.4.21.36, 3.4.21.37, 3.4.21.39, 3.4.21.4, 3.4.21.48, 3.4.21.49, 3.4.21.50, 3.4.21.53, 3.4.21.57, 3.4.21.59, 3.4.21.61, 3.4.21.62, 3.4.21.63, 3.4.21.64, 3.4.21.65, 3.4.21.66, 3.4.21.67, 3.4.21.70, 3.4.21.71, 3.4.21.76, 3.4.21.78, 3.4.21.79, 3.4.21.80, 3.4.21.81, 3.4.21.82, 3.4.21.90, 3.4.21.91, 3.4.21.92, 3.4.21.93, 3.4.21.94, 3.4.21.96, 3.4.21.97, 3.4.21.99, 3.4.22.1, 3.4.22.10, 3.4.22.15, 3.4.22.16, 3.4.22.2, 3.4.22.25, 3.4.22.27, 3.4.22.3, 3.4.22.30, 3.4.22.31, 3.4.22.32, 3.4.22.33, 3.4.22.34, 3.4.22.35, 3.4.22.37, 3.4.22.38, 3.4.22.39, 3.4.22.41, 3.4.22.42, 3.4.22.43, 3.4.22.44, 3.4.22.46, 3.4.22.47, 3.4.22.48, 3.4.22.50, 3.4.22.51, 3.4.22.52, 3.4.22.6, 3.4.22.67, 3.4.22.7, 3.4.22.8, 3.4.23.1, 3.4.23.12, 3.4.23.16, 3.4.23.18, 3.4.23.19, 3.4.23.2, 3.4.23.20, 3.4.23.21, 3.4.23.22, 3.4.23.23, 3.4.23.24, 3.4.23.25, 3.4.23.26, 3.4.23.28, 3.4.23.29, 3.4.23.3, 3.4.23.30, 3.4.23.31, 3.4.23.32, 3.4.23.34, 3.4.23.40, 3.4.23.41, 3.4.23.42, 3.4.23.44, 3.4.23.47, 3.4.23.49, 3.4.23.5, 3.4.24.1, 3.4.24.11, 3.4.24.12, 3.4.24.15, 3.4.24.17, 3.4.24.18, 3.4.24.20, 3.4.24.21, 3.4.24.22, 3.4.24.23, 3.4.24.24, 3.4.24.25, 3.4.24.26, 3.4.24.27, 3.4.24.28, 3.4.24.29, 3.4.24.30, 3.4.24.31, 3.4.24.33, 3.4.24.34, 3.4.24.35, 3.4.24.36, 3.4.24.37, 3.4.24.38, 3.4.24.39, 3.4.24.40, 3.4.24.41, 3.4.24.42, 3.4.24.43, 3.4.24.44, 3.4.24.45, 3.4.24.46, 3.4.24.47, 3.4.24.48, 3.4.24.49, 3.4.24.50, 3.4.24.51, 3.4.24.52, 3.4.24.53, 3.4.24.54, 3.4.24.6, 3.4.24.60, 3.4.24.61, 3.4.24.62, 3.4.24.63, 3.4.24.65, 3.4.24.66, 3.4.24.67, 3.4.24.69, 3.4.24.72, 3.4.24.73, 3.4.24.74, 3.4.24.78, 3.4.24.81, 3.4.24.83, 3.4.24.85, 3.4.25.1, 5.3.4.1
   protein polypeptide chain <-> a peptide  (intracellular)
   Genes: MetaCyc_GHV1_824_MONOMER or MetaCyc_GHV1_2927_MONOMER or MetaCyc_GHV1_2926_MONOMER or MetaCyc_GHV1_3874_MONOMER or MetaCyc_GHV1_1601_MONOMER or MetaCyc_GHV1_190_MONOMER or MetaCyc_GHV1_583_MONOMER or MetaCyc_GHV1_1555_MONOMER or MetaCyc_GHV1_3441_MONOMER

667. MNXR61747_i, EC 3.4.11.5
   L-proline + a peptide <-> a L-prolyl peptide + H2O  (intracellular)
   Genes: MetaCyc_GHV1_3886_MONOMER

668. MNXR61783_i, EC 3.4.21.83, 3.4.24.16, 3.4.24.70
   oligopeptide <-> a peptide  (intracellular)
   Genes: MetaCyc_GHV1_3860_MONOMER or MetaCyc_GHV1_583_MONOMER or MetaCyc_GHV1_978_MONOMER or MetaCyc_GHV1_1555_MONOMER or MetaCyc_GHV1_3441_MONOMER

669. MNXR61757_i, EC 3.4.14.5
   H2O + polypeptide <-> a peptide + dipeptide  (intracellular)
   Genes: MetaCyc_GHV1_118_MONOMER or MetaCyc_GHV1_1810_MONOMER

670. MNXR61856_i, EC 3.4.19.1
   2 H(+) + an N-acylated amino acid + a peptide <-> an N-acylated peptide + H2O  (intracellular)
   Genes: MetaCyc_GHV1_2530_MONOMER

671. MNXR61801_i, EC 3.4.23.43
   a cleaved type IV prepillin + a peptide <-> a type IV prepillin  (intracellular)
   Genes: MetaCyc_GHV1_849_MONOMER

672. MNXR61807_i, EC 3.4.24.-, 3.4.24.55, 3.4.24.76, 3.4.24.77
   H2O + protein polypeptide chain <-> a peptide  (intracellular)
   Genes: MetaCyc_GHV1_583_MONOMER or MetaCyc_GHV1_1555_MONOMER or MetaCyc_GHV1_3441_MONOMER

673. MNXR61806_i, EC 3.4.24.32, 3.5.1.28
   H2O + peptidoglycan <-> N-acetylmuramate + a peptide  (intracellular)
   Genes: MetaCyc_GHV1_3981_MONOMER

674. MNXR62024_i, EC 1.3.8.-
   H(+) + isobutyryl-CoA + FAD <-> H(+) + FADH2 + methylacrylyl-CoA  (intracellular)
   Genes: MetaCyc_GHV1_2059_MONOMER

675. MNXR62029_i, EC 4.2.1.17
   H2O + methylacrylyl-CoA <-> 3-hydroxy-2-methylpropanoyl-CoA(4-)  (intracellular)
   Genes: MetaCyc_GHV1_680_MONOMER or MetaCyc_GHV1_989_MONOMER or MetaCyc_GHV1_1144_MONOMER or MetaCyc_GHV1_1547_MONOMER or MetaCyc_GHV1_1808_MONOMER or MetaCyc_GHV1_2061_MONOMER

676. 3-Hydroxy-2-methylpropanoyl-CoA hydrolase (MNXR5724_i), EC 3.1.2.4
   H(+) + CoA + 3-hydroxy-2-isobutyrate <-> 3-hydroxy-2-methylpropanoyl-CoA(4-) + H2O  (intracellular)
   Genes: MetaCyc_GHV1_1547_MONOMER

677. MNXR21031_i
   (5-hydroxyindol-3-yl)acetaldehyde + L-cysteine zwitterion <-> 5-hydroxyindole thiazolidine carboxylate + H2O  (intracellular)

678. MNXR23192_i
   H(+) + HSO(3)(-) <-> HSO(3)(-)  (intracellular)

679. MNXR21811_i, EC 1.8.99.1
   3 H2O + [DsrC] persulfide <-> HSO(3)(-) + a DsrC protein with an intramolecular disulfide bond  (intracellular)
   Genes: MetaCyc_GHV1_157_MONOMER or MetaCyc_GHV1_158_MONOMER